Pyruvate oxidation in Acidovorax carolinensis NA2

Genome GCF_002157165.1 (Betaproteobacteria); 3 of 10 orthologous groups present.

- AceF, Pyruvate/2-oxoglutarate dehydrogenase complex, dihydrolipoamide acyltransferase (E2) component (COG0508; EC 2.3.1.12): CBP33_RS09145 (WP_086912275.1, 423 aa), CBP33_RS10090 (WP_086912439.1, 619 aa), CBP33_RS10095 (WP_086912440.1, 564 aa)
  N(6)-[(R)-dihydrolipoyl]-L-lysyl-[protein] + acetyl-CoA = N(6)-[(R)-S(8)-acetyldihydrolipoyl]-L-lysyl-[protein] + CoA
- PorG, Pyruvate:ferredoxin oxidoreductase or related 2-oxoacid:ferredoxin oxidoreductase, gamma subunit (COG1014; EC 1.2.7.1): CBP33_RS18265 (WP_086913768.1, 1208 aa)
  2 oxidized [2Fe-2S]-[ferredoxin] + pyruvate + CoA = 2 reduced [2Fe-2S]-[ferredoxin] + acetyl-CoA + CO2 + H(+)
- AceE, Pyruvate dehydrogenase complex, dehydrogenase (E1) component (COG2609; EC 1.2.4.1): CBP33_RS10100 (WP_086912441.1, 912 aa)
  N(6)-[(R)-lipoyl]-L-lysyl-[protein] + pyruvate + H(+) = N(6)-[(R)-S(8)-acetyldihydrolipoyl]-L-lysyl-[protein] + CO2
Not found in this genome: AcoB (COG0022), PorA (COG0674), PorB (COG1013), AcoA (COG1071), PorD (COG1144), PflD (COG1882), PDC1 (COG3961)
